Erythritol degradation in Bradyrhizobium canariense

Class: Carbohydrate metabolism. Proteins placed by automatic annotation (unreviewed entries).

Member: L-erythrulose-1-phosphate isomerase (EC 5.3.1.33). Genes: tpiA (SAMN05444158_1148, A0A1H1PTQ6)
  L-erythrulose 1-phosphate = D-erythrulose 4-phosphate [RHEA:49588]
